One subsystem of Gut microbiome atlas model msp_0766, a genome-scale metabolic model of unclassified Oscillibacter (metagenomic species pangenome msp_0766): 11 reactions.
The model file names no subsystems; reactions are grouped by the subsystem or pathway that their identifiers have in BiGG, VMH, KEGG or MetaCyc, so a group may be only a fragment of its pathway.

1. 5-Aminolevulinate hydro-lyase(adding 5-aminolevulinate and, EC 4.2.1.24
   2 5-Aminolevulinate -> 2 H2O + H+ + Porphobilinogen  (cytosol)

2. Porphobilinogen ammonia-lyase (polymerizing), EC 2.5.1.61, 4.3.1.8
   H2O + 4 Porphobilinogen -> 4 NH3 + Hydroxymethylbilane  (cytosol)

3. Hydroxymethylbilane hydro-lyase(cyclizing), EC 4.2.1.75
   Hydroxymethylbilane <-> H2O + UroporphyrinogenIII  (cytosol)

4. S-Adenosyl-L-methionine:uroporphyrin-III C-methyltransferase, EC 2.1.1.107
   2 S-Adenosyl-L-methionine + UroporphyrinogenIII <-> 2 S-Adenosyl-homocysteine + 2 H+ + Precorrin 2  (cytosol)

5. Protoporphyrin ferro-lyase, EC 4.99.1.1
   Protoporphyrin + Fe2+ -> Heme + 2 H+  (cytosol)

6. (S)-4-Amino-5-oxopentanoate 4,5-aminomutase, EC 5.4.3.8
   5-Aminolevulinate <-> L-Glutamate1-semialdehyde  (cytosol)

7. L-glutamate-semialdehyde: NADP+, EC 1.2.1.70
   NADPH + H+ + L-Glutamyl-tRNA-Glu <-> NADP + L-Glutamate1-semialdehyde + tRNA-Glu  (cytosol)

8. L-Glutamate:tRNA(Glu) ligase (AMP-forming), EC 6.1.1.17, 6.1.1.24
   ATP + L-Glutamate + H+ + tRNA-Glu -> PPi + AMP + L-Glutamyl-tRNA-Glu  (cytosol)

9. Nicotinate-nucleotide:dimethylbenzimidazole, EC 2.4.2.21
   Nicotinate ribonucleotide + Dimethylbenzimidazole <-> H+ + Niacin + alpha-Ribazole 5'-phosphate  (cytosol)

10. alpha-ribazole 5-phosphate phosphatase, EC 3.1.3.73
   H2O + alpha-Ribazole 5'-phosphate -> Phosphate + H+ + alpha-Ribazole  (cytosol)

11. coproporphyrinogen-III:S-adenosyl-L-methionine, EC 1.3.99.22
   2 S-Adenosyl-L-methionine + CoproporphyrinogenIII <-> 2 CO2 + 2 L-Methionine + ProtoporphyrinogenIX + 2 5'-Deoxyadenosine  (cytosol)

Subsystem: Porphyrin and chlorophyll metabolism